Organism: Campylobacter armoricus. Proteins placed by automatic annotation (unreviewed entries).

Sub-pathway: L-tryptophan from chorismate
Step 4 of 5: indole-3-glycerol-phosphate synthase (EC 4.1.1.48). Genes: CARM_0947 (A0A7L5HNZ5)
  1-(2-carboxyphenylamino)-1-deoxy-D-ribulose 5-phosphate + H(+) = (1S,2R)-1-C-(indol-3-yl)glycerol 3-phosphate + CO2 + H2O [RHEA:23476]
Step 5 of 5: tryptophan synthase (EC 4.2.1.20). Genes: trpB (CARM_1372, A0A7L5HMC3)
  (1S,2R)-1-C-(indol-3-yl)glycerol 3-phosphate + L-serine = D-glyceraldehyde 3-phosphate + L-tryptophan + H2O [RHEA:10532]

Pathway: L-tryptophan biosynthesis (amino-acid biosynthesis) in Campylobacter armoricus.
